One subsystem of Model Exported from COBRA Toolbox (emilpaulitz/PCM), a genome-scale metabolic model of Adiantum capillus-veneris: 5 reactions.

reaction | equation | compartment | EC | gene rule | PMID
violaxanthin-neoxanthin isomerase (epoxide-opening) | Violaxanthin <=> neoxanthin | chloroplast | 5.3.99.9 | - | -
rxn04758 | neoxanthin <=> 9'-cis-Neoxanthin | chloroplast | 1.14.15.24 | - | -
9'-cis-Neoxanthin:9-cis-epoxycarotenoid dioxygenase | O2, oxygen + 9'-cis-Neoxanthin <=> Xanthoxin + C25-Allenic-apo-aldehyde | chloroplast | 1.13.11.51 | - | -
Xanthoxin transporter, precursor for ABA production | Xanthoxin [chloroplast] => Xanthoxin [cytosol] | several | - | - | -
Boundary reactions, chloroplast, leaves the system: C25-Allenic-apo-aldehyde.

Subsystem: ABA precursors